Aromatic amino acid biosynthesis in Halohasta litchfieldiae tADL

Genome GCF_002788215.1 (Euryarchaeota); 15 of 23 orthologous groups present.

- AroD, 3-dehydroquinate dehydratase (COG0710; EC 4.2.1.10): HALTADL_RS04895 (WP_089673325.1, 233 aa)
- AroE, Shikimate 5-dehydrogenase (COG0169; EC 1.1.1.25): HALTADL_RS04590 (WP_089671642.1, 267 aa)
- AroK2, Archaeal shikimate kinase (COG1685; EC 2.7.1.71): HALTADL_RS12610 (WP_089671092.1, 303 aa)
- AroA, 5-enolpyruvylshikimate-3-phosphate synthase (COG0128; EC 2.5.1.19): HALTADL_RS11370 (WP_089672399.1, 443 aa)
- AroC, Chorismate synthase (COG0082; EC 4.2.3.5): HALTADL_RS01870 (WP_089672096.1, 384 aa)
- PheA, Chorismate mutase (COG1605; EC 5.4.99.5): HALTADL_RS12615 (WP_089671093.1, 93 aa)
- PheA2, Prephenate dehydratase (COG0077; EC 4.2.1.51): HALTADL_RS10090 (WP_089671817.1, 270 aa)
- TyrA, Prephenate dehydrogenase (COG0287; EC 1.3.1.12): HALTADL_RS05765 (WP_089671169.1, 252 aa)
- TrpE, Anthranilate/para-aminobenzoate synthases component I (COG0147): HALTADL_RS04340 (WP_089671687.1, 535 aa), HALTADL_RS04580 (WP_089671644.1, 524 aa)
- PabA, Anthranilate/para-aminobenzoate synthase component II (glutamine amidotransferase) (COG0512): HALTADL_RS04335 (WP_089671688.1, 217 aa), HALTADL_RS04575 (WP_089671645.1, 218 aa)
- TrpD, Anthranilate phosphoribosyltransferase glycosyltransferase domain (COG0547; EC 2.4.2.18): HALTADL_RS04350 (WP_089671685.1, 341 aa), HALTADL_RS15015 (WP_089670830.1, 353 aa)
- TrpF, Phosphoribosylanthranilate isomerase (COG0135; EC 5.3.1.24): HALTADL_RS04345 (WP_089671686.1, 215 aa)
- TrpC, Indole-3-glycerol phosphate synthase (COG0134; EC 4.1.1.48): HALTADL_RS02820 (WP_089672571.1, 255 aa)
- TrpA, Tryptophan synthase alpha chain (COG0159; EC 4.2.1.20): HALTADL_RS02810 (WP_089672573.1, 285 aa)
- TrpB, Tryptophan synthase beta chain (COG0133; EC 4.2.1.20): HALTADL_RS02815 (WP_089672572.1, 412 aa)
Not found in this genome: AroGA (COG2876), AroG1 (COG0722), AroG2 (COG3200), AroB (COG0337), AroQ (COG0757), AroK (COG0703), AroH (COG4401), TrpB2 (COG1350)
